Organism: Halobaculum saliterrae. Proteins placed by automatic annotation (unreviewed entries).

Sub-pathway: AMP from IMP
Step 1 of 2: adenylosuccinate synthase (EC 6.3.4.4). Genes: purA (GRX01_11890, A0A6B0STL2)
  IMP + L-aspartate + GTP = N(6)-(1,2-dicarboxyethyl)-AMP + GDP + phosphate + 2 H(+) [RHEA:15753]

Pathway: AMP biosynthesis via de novo pathway (purine metabolism) in Halobaculum saliterrae.
